Organism: Oryza sativa Indica Group. Proteins placed by automatic annotation (unreviewed entries).

Sub-pathway: allantoate from (S)-allantoin
Step 1 of 1: allantoinase (EC 3.5.2.5). Genes: OsI_17948 (B8ARI0)
  (S)-allantoin + H2O = allantoate + H(+) [RHEA:17029]

Pathway: (S)-allantoin degradation (nitrogen metabolism) in Oryza sativa Indica Group.
